L3_c (haecon-GEM): Acyl-CoA hydrolysis
Organism: Haemonchus contortus
5 reactions and 1 gene.

reaction | equation | compartment | EC | gene rule | PMID
Tricosanoyl-CoA hydrolase | H2O + tricosanoyl-CoA => CoA + H+ + tricosanoic acid | cytosol | 3.1.2.2 | V3C99_017659 | -
Tetracosenoyl-CoA hydrolase | H2O + tetracosanoyl-CoA => CoA + H+ + lignocerate | cytosol | 3.1.2.2 | V3C99_017659 | -
(15Z)-tetracosenoyl-CoA hydrolase | (15Z)-tetracosenoyl-CoA + H2O => CoA + H+ + nervonic acid | cytosol | 3.1.2.2 | V3C99_017659 | -
Hexacosanoyl-CoA hydrolase | H2O + hexacosanoyl-CoA => cerotic acid + CoA + H+ | cytosol | 3.1.2.2 | V3C99_017659 | -
Hexacosenoyl-CoA hydrolase | H2O + hexacosenoyl-CoA => CoA + H+ + ximenic acid | cytosol | 3.1.2.2 | V3C99_017659 | -